DTTP biosynthesis in Brenneria goodwinii

Class: Pyrimidine metabolism. Proteins placed by automatic annotation (unreviewed entries).

Member: thymidylate synthase (EC 2.1.1.45). Genes: thyA (BN1221_00452c, A0A0G4JQS7)
  dUMP + (6R)-5,10-methylene-5,6,7,8-tetrahydrofolate = 7,8-dihydrofolate + dTMP [RHEA:12104]
